A KEGG organism pathway
Organism: Aedes albopictus (Asian tiger mosquito) (Eukaryotes > Animals > Insects > Diptera)
Genes are placed on KEGG's reference pathway by orthology. The organism may not use every step.

## Reaction sequence 1
1) 1-Phosphatidyl-D-myo-inositol => 1-Phosphatidyl-1D-myo-inositol 4-phosphate. ATP + 1-Phosphatidyl-D-myo-inositol <=> ADP + 1-Phosphatidyl-1D-myo-inositol 4-phosphate (R03361, EC 2.7.1.67). Catalysed by phosphatidylinositol 4-kinase A: Pi4KIIIalpha (109405134); phosphatidylinositol 4-kinase type 2: Pi4KIIalpha (109411686); phosphatidylinositol 4-kinase B: fwd (109409370).
2) 1-Phosphatidyl-1D-myo-inositol 4-phosphate => 1-Phosphatidyl-D-myo-inositol 4,5-bisphosphate. ATP + 1-Phosphatidyl-1D-myo-inositol 4-phosphate <=> ADP + 1-Phosphatidyl-D-myo-inositol 4,5-bisphosphate (R03469, EC 2.7.1.68). Catalysed by 1-phosphatidylinositol-4-phosphate 5-kinase: PIP5K59B (109416244).
3) 1-Phosphatidyl-D-myo-inositol 4,5-bisphosphate => D-myo-Inositol 1,4,5-trisphosphate. 1-Phosphatidyl-D-myo-inositol 4,5-bisphosphate + H2O <=> D-myo-Inositol 1,4,5-trisphosphate + 1,2-Diacyl-sn-glycerol (R03435, EC 3.1.4.11). Catalysed by phosphatidylinositol phospholipase C, gamma-1: sl (109411979), 109424555; phosphatidylinositol phospholipase C, beta: 109426361, norpA (109621640); phosphatidylinositol phospholipase C, epsilon: 109414157, 115254468.
4) D-myo-Inositol 1,4,5-trisphosphate => 1D-myo-Inositol 1,3,4,5-tetrakisphosphate. ATP + D-myo-Inositol 1,4,5-trisphosphate <=> ADP + 1D-myo-Inositol 1,3,4,5-tetrakisphosphate (R03433, EC 2.7.1.127). Catalysed by 1D-myo-inositol-triphosphate 3-kinase: IP3K1 (109409296), 109419529, 109426084, 115253787, 115262578, 115263953.

## Reaction sequence 2
1) 1D-myo-Inositol 1,3,4,5-tetrakisphosphate => 1D-myo-Inositol 1,3,4-trisphosphate. 1D-myo-Inositol 1,3,4,5-tetrakisphosphate + H2O <=> 1D-myo-Inositol 1,3,4-trisphosphate + Orthophosphate (R03430, EC 3.1.3.56). Catalysed by inositol polyphosphate 5-phosphatase INPP5A: 5PtaseI (109422023); inositol polyphosphate 5-phosphatase INPP5J/K: 109408991, 109426510, 115256007.
2) 1D-myo-Inositol 1,3,4-trisphosphate => D-myo-Inositol 3,4-bisphosphate. 1D-myo-Inositol 1,3,4-trisphosphate + H2O <=> D-myo-Inositol 3,4-bisphosphate + Orthophosphate (R03427, EC 3.1.3.57). Catalysed by inositol polyphosphate 1-phosphatase: 109405391, Ipp (109413222).
3) D-myo-Inositol 3,4-bisphosphate => 1D-myo-Inositol 3-phosphate. D-myo-Inositol 3,4-bisphosphate + H2O <=> 1D-myo-Inositol 3-phosphate + Orthophosphate (R04372, EC 3.1.3.66). Catalysed by inositol polyphosphate-4-phosphatase: 109422061.
4) 1D-myo-Inositol 3-phosphate => myo-Inositol. 1D-myo-Inositol 3-phosphate + H2O <=> myo-Inositol + Orthophosphate (R01187, EC 3.1.3.25). Catalysed by myo-inositol-1(or 4)-monophosphatase: 109399434, 109400760, 109428933, 115258132.

## Reaction sequence 3 (genes listed for only part of it)
1) 1D-myo-Inositol 1,3,4-trisphosphate => 1D-myo-Inositol 1,3,4,6-tetrakisphosphate. Reaction R03429. No gene is listed for this step.
2) 1D-myo-Inositol 1,3,4,6-tetrakisphosphate => 1D-myo-Inositol 1,3,4,5,6-pentakisphosphate. ATP + 1D-myo-Inositol 1,3,4,6-tetrakisphosphate <=> ADP + 1D-myo-Inositol 1,3,4,5,6-pentakisphosphate (R03478, EC 2.7.1.140). Catalysed by inositol-polyphosphate multikinase: Ipk2 (115260379).
3) 1D-myo-Inositol 1,3,4,5,6-pentakisphosphate => Phytic acid. Phytic acid + ADP <=> 1D-myo-Inositol 1,3,4,5,6-pentakisphosphate + ATP (R05202, EC 2.7.1.158). Catalysed by inositol-pentakisphosphate 2-kinase: Ipk1 (109419740).

## Further reactions
  1-Phosphatidyl-D-myo-inositol => Inositol 1-phosphate. 1-Phosphatidyl-D-myo-inositol + H2O <=> Inositol 1-phosphate + 1,2-Diacyl-sn-glycerol (R03332, EC 3.1.4.11). Catalysed by phosphatidylinositol phospholipase C, gamma-1: sl, 109424555; phosphatidylinositol phospholipase C, beta: 109426361, norpA; phosphatidylinositol phospholipase C, epsilon: 109414157, 115254468.
  Inositol 1-phosphate => myo-Inositol. Inositol 1-phosphate + H2O <=> myo-Inositol + Orthophosphate (R01185, EC 3.1.3.25). Catalysed by myo-inositol-1(or 4)-monophosphatase: 109399434, 109400760, 109428933, 115258132.
  3-Oxopropanoate => Acetyl-CoA. 3-Oxopropanoate + CoA + NAD+ <=> Acetyl-CoA + CO2 + NADH + H+ (R00705, EC 1.2.1.18, 1.2.1.27). Catalysed by malonate-semialdehyde dehydrogenase (acetylating) / methylmalonate-semialdehyde dehydrogenase: 109411223, 115262194.
  3-Oxopropanoate => Acetyl-CoA. 3-Oxopropanoate + CoA + NADP+ <=> Acetyl-CoA + CO2 + NADPH + H+ (R00706, EC 1.2.1.18). Catalysed by malonate-semialdehyde dehydrogenase (acetylating) / methylmalonate-semialdehyde dehydrogenase: 109411223, 115262194.
  Glycerone phosphate => D-Glyceraldehyde 3-phosphate. D-Glyceraldehyde 3-phosphate <=> Glycerone phosphate (R01015, EC 5.3.1.1). Catalysed by triosephosphate isomerase (TIM): Tpi (109425340).
  myo-Inositol => D-Glucuronate. myo-Inositol + Oxygen <=> D-Glucuronate + H2O (R01184, EC 1.13.99.1). Catalysed by inositol oxygenase: 109411166, 115267204.
  myo-Inositol => 1-Phosphatidyl-D-myo-inositol. CDP-diacylglycerol + myo-Inositol <=> CMP + 1-Phosphatidyl-D-myo-inositol (R01802, EC 2.7.8.11). Catalysed by CDP-diacylglycerol--inositol 3-phosphatidyltransferase: Pis (109418350).
  1-Phosphatidyl-D-myo-inositol => 1-Phosphatidyl-1D-myo-inositol 3-phosphate. ATP + 1-Phosphatidyl-D-myo-inositol <=> ADP + 1-Phosphatidyl-1D-myo-inositol 3-phosphate (R03362, EC 2.7.1.137, 2.7.1.154). Catalysed by phosphatidylinositol 3-kinase: Pi3K59F (109406736); phosphatidylinositol-4-phosphate 3-kinase: Pi3K68D (109407641).
  1-Phosphatidyl-1D-myo-inositol 3-phosphate => 1-Phosphatidyl-D-myo-inositol. 1-Phosphatidyl-1D-myo-inositol 3-phosphate + H2O <=> 1-Phosphatidyl-D-myo-inositol + Orthophosphate (R03363, EC 3.1.3.67). Catalysed by phosphatidylinositol-3,4,5-trisphosphate 3-phosphatase and dual-specificity protein phosphatase PTEN: Pten (109408139), 109413637.
  Phosphatidylinositol-3,4,5-trisphosphate => 1-Phosphatidyl-D-myo-inositol 4,5-bisphosphate. Phosphatidylinositol-3,4,5-trisphosphate + H2O <=> 1-Phosphatidyl-D-myo-inositol 4,5-bisphosphate + Orthophosphate (R04513, EC 3.1.3.67). Catalysed by phosphatidylinositol-3,4,5-trisphosphate 3-phosphatase and dual-specificity protein phosphatase PTEN: Pten, 109413637.
  1-Phosphatidyl-D-myo-inositol 4,5-bisphosphate => 1-Phosphatidyl-1D-myo-inositol 4-phosphate. 1-Phosphatidyl-D-myo-inositol 4,5-bisphosphate + H2O <=> 1-Phosphatidyl-1D-myo-inositol 4-phosphate + Orthophosphate (R04404, EC 3.1.3.36). Catalysed by inositol polyphosphate 5-phosphatase INPP5B/F: 109412927, 109418695, Ocrl (115257397); inositol polyphosphate 5-phosphatase INPP5E: 109423791, INPP5E (109430632); synaptojanin: Synj (109424496), 115254788.
  1-Phosphatidyl-1D-myo-inositol 4-phosphate => 1-Phosphatidyl-1D-myo-inositol 3,4-bisphosphate. ATP + 1-Phosphatidyl-1D-myo-inositol 4-phosphate <=> ADP + 1-Phosphatidyl-1D-myo-inositol 3,4-bisphosphate (R05795, EC 2.7.1.154). Catalysed by phosphatidylinositol-4-phosphate 3-kinase: Pi3K68D.
  1-Phosphatidyl-1D-myo-inositol 3,4-bisphosphate => 1-Phosphatidyl-1D-myo-inositol 3-phosphate. 1-Phosphatidyl-1D-myo-inositol 3,4-bisphosphate + H2O <=> 1-Phosphatidyl-1D-myo-inositol 3-phosphate + Orthophosphate (R07299, EC 3.1.3.66). Catalysed by inositol polyphosphate-4-phosphatase: 109422061.
  1-Phosphatidyl-1D-myo-inositol 3-phosphate => 1-Phosphatidyl-1D-myo-inositol 3,5-bisphosphate. ATP + 1-Phosphatidyl-1D-myo-inositol 3-phosphate <=> ADP + 1-Phosphatidyl-1D-myo-inositol 3,5-bisphosphate (R05802, EC 2.7.1.150). Catalysed by 1-phosphatidylinositol-3-phosphate 5-kinase: fab1 (109415105), 115266629.
  1-Phosphatidyl-1D-myo-inositol 3,5-bisphosphate => 1-Phosphatidyl-1D-myo-inositol 5-phosphate. 1-Phosphatidyl-1D-myo-inositol 3,5-bisphosphate + H2O <=> 1-Phosphatidyl-1D-myo-inositol 5-phosphate + Orthophosphate (R10928, EC 3.1.3.95). Catalysed by myotubularin-related protein 1/2: mtm (109420653), 115268896; myotubularin-related protein 3/4: 109421743; myotubularin-related protein 6/7/8: Mtmr6 (109414236); myotubularin-related protein 14: 109409322, 109419104, EDTP (115258948).
  1-Phosphatidyl-D-myo-inositol 4,5-bisphosphate => Phosphatidylinositol-3,4,5-trisphosphate. ATP + 1-Phosphatidyl-D-myo-inositol 4,5-bisphosphate <=> ADP + Phosphatidylinositol-3,4,5-trisphosphate (R04545, EC 2.7.1.153). Catalysed by phosphatidylinositol-4,5-bisphosphate 3-kinase catalytic subunit alpha/beta/delta: 109397596.
  Phosphatidylinositol-3,4,5-trisphosphate => 1-Phosphatidyl-1D-myo-inositol 3,4-bisphosphate. Phosphatidylinositol-3,4,5-trisphosphate + H2O <=> 1-Phosphatidyl-1D-myo-inositol 3,4-bisphosphate + Orthophosphate (R09827, EC 3.1.3.36). Catalysed by inositol polyphosphate 5-phosphatase INPP5B/F: 109412927, 109418695, Ocrl; inositol polyphosphate 5-phosphatase INPP5E: 109423791, INPP5E; synaptojanin: Synj, 115254788.
  1-Phosphatidyl-1D-myo-inositol 3,5-bisphosphate => 1-Phosphatidyl-1D-myo-inositol 3-phosphate. 1-Phosphatidyl-1D-myo-inositol 3,5-bisphosphate + H2O <=> 1-Phosphatidyl-1D-myo-inositol 3-phosphate + Orthophosphate (R12124, EC 3.1.3.-). Catalysed by phosphatidylinositol 3,5-bisphosphate 5-phosphatase: FIG4 (109408431).
  1-Phosphatidyl-1D-myo-inositol 4-phosphate => 1-Phosphatidyl-D-myo-inositol. 1-Phosphatidyl-1D-myo-inositol 4-phosphate + H2O <=> 1-Phosphatidyl-D-myo-inositol + Orthophosphate (R11680, EC 3.1.3.-). Catalysed by phosphatidylinositol 4-phosphatase: 109415652, 109431134, Sac1 (115253976), 115256861; phosphatidylinositol 4-phosphatase: sp3 (109431491).
  D-myo-Inositol 1,4,5-trisphosphate => 1D-myo-Inositol 1,4-bisphosphate. D-myo-Inositol 1,4,5-trisphosphate + H2O <=> 1D-myo-Inositol 1,4-bisphosphate + Orthophosphate (R03394, EC 3.1.3.56). Catalysed by inositol polyphosphate 5-phosphatase INPP5A: 5PtaseI; inositol polyphosphate 5-phosphatase INPP5J/K: 109408991, 109426510, 115256007.
  1D-myo-Inositol 1,4-bisphosphate => myo-Inositol 4-phosphate. 1D-myo-Inositol 1,4-bisphosphate + H2O <=> myo-Inositol 4-phosphate + Orthophosphate (R03393, EC 3.1.3.57). Catalysed by inositol polyphosphate 1-phosphatase: 109405391, Ipp.
  myo-Inositol 4-phosphate => myo-Inositol. myo-Inositol 4-phosphate + H2O <=> myo-Inositol + Orthophosphate (R01186, EC 3.1.3.25). Catalysed by myo-inositol-1(or 4)-monophosphatase: 109399434, 109400760, 109428933, 115258132.
  D-myo-Inositol 1,4,5-trisphosphate => 1D-myo-Inositol 1,4,5,6-tetrakisphosphate. ATP + D-myo-Inositol 1,4,5-trisphosphate <=> ADP + 1D-myo-Inositol 1,4,5,6-tetrakisphosphate (R05800, EC 2.7.1.151). Catalysed by inositol-polyphosphate multikinase: Ipk2.
  1D-myo-Inositol 1,4,5,6-tetrakisphosphate => 1D-myo-Inositol 1,3,4,5,6-pentakisphosphate. ATP + 1D-myo-Inositol 1,4,5,6-tetrakisphosphate <=> ADP + 1D-myo-Inositol 1,3,4,5,6-pentakisphosphate (R05801, EC 2.7.1.151). Catalysed by inositol-polyphosphate multikinase: Ipk2.
  1D-myo-Inositol 1,3,4,5-tetrakisphosphate => D-myo-Inositol 1,4,5-trisphosphate. 1D-myo-Inositol 1,3,4,5-tetrakisphosphate + H2O <=> D-myo-Inositol 1,4,5-trisphosphate + Orthophosphate (R03434, EC 3.1.3.62). Catalysed by multiple inositol-polyphosphate phosphatase / 2,3-bisphosphoglycerate 3-phosphatase: 109412121, 109417626, Mipp2 (109428883), 115253446.
  Phytic acid => 1-Diphosinositol pentakisphosphate. ATP + Phytic acid <=> ADP + 1-Diphosinositol pentakisphosphate (R05799, EC 2.7.4.24). Catalysed by inositol-hexakisphosphate/diphosphoinositol-pentakisphosphate 1-kinase: 109427426, 115253813.
  1-Diphosinositol pentakisphosphate => 1D-myo-Inositol 1,5-bis(diphosphate) 2,3,4,6-tetrakisphosphate. ATP + 1-Diphosinositol pentakisphosphate <=> ADP + 1D-myo-Inositol 1,5-bis(diphosphate) 2,3,4,6-tetrakisphosphate (R10548, EC 2.7.4.21). Catalysed by inositol-hexakisphosphate 5-kinase: Ip6k (109422366), 109424462.
  Phytic acid => 5-PP-InsP5. ATP + Phytic acid <=> ADP + 5-PP-InsP5 (R09087, EC 2.7.4.21). Catalysed by inositol-hexakisphosphate 5-kinase: Ip6k, 109424462.
  5-PP-InsP5 => 1D-myo-Inositol 1,5-bis(diphosphate) 2,3,4,6-tetrakisphosphate. ATP + 5-PP-InsP5 <=> ADP + 1D-myo-Inositol 1,5-bis(diphosphate) 2,3,4,6-tetrakisphosphate (R08964, EC 2.7.4.24). Catalysed by inositol-hexakisphosphate/diphosphoinositol-pentakisphosphate 1-kinase: 109427426, 115253813.
  D-Glucose 6-phosphate <=> 1D-myo-Inositol 3-phosphate (R07324, EC 5.5.1.4). Catalysed by myo-inositol-1-phosphate synthase: 115260866.

## Compounds on the reference map, across all species
Acetyl-CoA; D-Glucose 6-phosphate; Glycerone phosphate; D-Glyceraldehyde 3-phosphate; myo-Inositol; D-Glucuronate; 3-Oxopropanoate; D-Tagaturonate; 1,2-Diacyl-sn-glycerol; 2,4,6/3,5-Pentahydroxycyclohexanone; Inositol 1-phosphate; 1-Phosphatidyl-D-myo-inositol; Phytic acid; 1D-myo-Inositol 1,4-bisphosphate; 1D-myo-Inositol 1,3,4-trisphosphate; D-myo-Inositol 1,4,5-trisphosphate; 1D-myo-Inositol 1,3,4,5-tetrakisphosphate; 1-Phosphatidyl-1D-myo-inositol 4-phosphate; 1D-myo-Inositol 1,3,4,5,6-pentakisphosphate; myo-Inositol 4-phosphate; D-Bornesitol; L-Bornesitol; 1D-myo-Inositol 3-phosphate; D-myo-Inositol 1,3-bisphosphate; D-myo-Inositol 3,4-bisphosphate; 3D-3,5/4-Trihydroxycyclohexane-1,2-dione; 1D-myo-Inositol 1,3,4,6-tetrakisphosphate; 1D-myo-Inositol 3,4,5,6-tetrakisphosphate; 1-Phosphatidyl-1D-myo-inositol 3-phosphate; D-myo-Inositol 1,2,4,5,6-pentakisphosphate; Inositol 1,2,3,5,6-pentakisphosphate; 1-Phosphatidyl-D-myo-inositol 4,5-bisphosphate; Phosphatidylinositol-3,4,5-trisphosphate; scyllo-Inositol; 2-Deoxy-5-keto-D-gluconic acid; 2-Deoxy-5-keto-D-gluconic acid 6-phosphate; 1-Phosphatidyl-1D-myo-inositol 3,4-bisphosphate; 1D-myo-Inositol 1,4,5,6-tetrakisphosphate; 1-Phosphatidyl-1D-myo-inositol 3,5-bisphosphate; 1-Phosphatidyl-1D-myo-inositol 5-phosphate; 5-Deoxy-D-glucuronate; CDP-1L-myo-inositol; Bis(1L-myo-inositol)-3,1'-phosphate 1-phosphate; 1D-chiro-Inositol; 1-Keto-D-chiro-inositol; 3-Dehydro-scyllo-inosose; 5-Dehydro-L-gluconate

This pathway is Inositol phosphate metabolism - Aedes albopictus (Asian tiger mosquito).
KEGG pathway aalb00562
Class: Metabolism > Carbohydrate metabolism

## Modules complete in this genome
  Inositol phosphate metabolism, PI=> PIP2 => Ins(1,4,5)P3 => Ins(1,3,4,5)P4 (M00130)
  Inositol phosphate metabolism, Ins(1,3,4,5)P4 => Ins(1,3,4)P3 => myo-inositol (M00131)

## Related pathways
  Glycolysis / Gluconeogenesis; Citrate cycle (TCA cycle); Pentose and glucuronate interconversions; Glycerophospholipid metabolism
